XMP biosynthesis via de novo pathway in Aeribacillus pallidus

Class: Purine metabolism. Proteins placed by automatic annotation (unreviewed entries).

Sub-pathway: XMP from IMP
Step 1 of 1: IMP dehydrogenase (EC 1.1.1.205). Genes: guaB (AZI98_12670, A0A165X5N8)
  IMP + NAD(+) + H2O = XMP + NADH + H(+) [RHEA:11708]
